Oxidative Stress Induced Senescence

Organism: Sus scrofa
Source: Reactome R-SSC-2559580

Inferred computationally, by protein orthology, from the curated human pathway; names of forms and residue numbers follow that pathway's proteins.

Evidence (PubMed): 8626550, 12171911, 22325352, 9162092, 12189133, 8259215, 9195981, 17332741, 17210787, 8974401, 19528227, 15563468, 8622669, 19451218, 7588633, 22020331, 15287722, 12808055, 12435631, 11062067, 17344414, 14532106, 7816143, 9030721, 19462008, 8846784, 8622688, 9564042, 16337592, 15866172, 8774846, 9628874, 12134156, 11564866, 9529249, 16436515, 19451217, 17395714, 17254968

Parent pathway: Cellular Senescence

Steps, following the curated links (steps without a link are placed after those that make their inputs):

Step 1. ROS oxidize thioredoxin and activate MAP3K5
Equation: MAP3K5:TXN + ROS => MAP3K5 + Homologues of 2xHC-TXN
Compartment: cytosol
Positive regulators: MINK1/TNIK
Where:
  MAP3K5:TXN = complex of Homologues of TXN, MAP3K5
  Homologues of TXN = any of A0A287BCA6, TXN
  ROS = reactive oxygen species
  Homologues of 2xHC-TXN = any of A0A287BCA6 {L-cystine (cross-link) at 32}, 2xHC-TXN
  2xHC-TXN: with L-cystine (cross-link) at 32
  MINK1/TNIK = any of MINK1, TNIK, MAP4K4
Evidence (PubMed): 9564042, 16337592
Next: step 2

Step 2. MAP3K5 phosphorylates MKK3 and MKK6
Equation: MKK3, MKK6 + 2 ATP => 2 ADP + p-S218,T222-MAP2K3, p-S207,T211-MAP2K6
Compartment: cytosol
Catalysed by: MAP3K5, protein serine/threonine kinase activity (EC 2.7.11.-)
Where:
  MKK3, MKK6 = any of MAP2K3, MAP2K6
  p-S218,T222-MAP2K3, p-S207,T211-MAP2K6 = any of p-S218,T222-MAP2K3, p-S207,T211-MAP2K6
  p-S218,T222-MAP2K3: with O-phospho-L-serine at 218, O-phospho-L-threonine at 222
  p-S207,T211-MAP2K6: with O-phospho-L-serine at 207, O-phospho-L-threonine at 211
Evidence (PubMed): 8974401, 15866172
Next: step 3

Step 3. Phosphorylated MKK3/MKK6 migrates to nucleus
Equation: p-S218,T222-MAP2K3, p-S207,T211-MAP2K6 [cytosol] => p-S189,T193-MAP2K3, p-S207,T211-MAP2K6 [nucleoplasm]
Where:
  p-S189,T193-MAP2K3, p-S207,T211-MAP2K6 = any of p-S218,T222-MAP2K3, p-S207,T211-MAP2K6
Evidence (PubMed): 7535770, 9768359
Follows, from another pathway: activated human TAK1 phosphorylates MKK3/MKK6 (in activated TAK1 mediates p38 MAPK activation)
Next: step 7, step 4
Leads on, in another pathway, to: MAP2K6 phosphorylates PIP4K2B (in PI5P Regulates TP53 Acetylation)

Step 4. Activated human MKK3/MKK6 phosphorylates p38 MAPK complexed with MAPKAPK5
Equation: 2 ATP + p38 MAPK:MAPKAPK5 => 2 ADP + phospho-p38 MAPK: MAPKAPK5
Compartment: nucleoplasm
Catalysed by: p-S189,T193-MAP2K3, p-S207,T211-MAP2K6, MAP kinase kinase activity (EC 2.7.12.2)
Where:
  p38 MAPK:MAPKAPK5 = complex of MAPK14,MAPK11, MAPKAPK5
  MAPK14,MAPK11 = any of MAPK11, MAPK14
  phospho-p38 MAPK: MAPKAPK5 = complex of p-MAPK11/p-MAPK14, MAPKAPK5
  p-MAPK11/p-MAPK14 = any of p-T180,Y182-MAPK11, p-T180,Y182-MAPK14
  p-T180,Y182-MAPK11: with O-phospho-L-threonine at 180, O4'-phospho-L-tyrosine at 182
  p-T180,Y182-MAPK14: with O-phospho-L-threonine at 180, O4'-phospho-L-tyrosine at 182
Evidence (PubMed): 9628874, 8622669, 12808055, 17254968
Next: step 5

Step 5. Active p38 MAPK phosphorylates MAPKAPK5
Equation: ATP + phospho-p38 MAPK: MAPKAPK5 => ADP + phospho-p38 MAPK:p-T-182-MAPKAPK5
Compartment: nucleoplasm
Catalysed by: phospho-p38 MAPK: MAPKAPK5, protein serine/threonine kinase activity (EC 2.7.11.-)
Where:
  phospho-p38 MAPK:p-T-182-MAPKAPK5 = complex of p-MAPK11/p-MAPK14, phospho-MAPKAPK5 {O-phospho-L-threonine at 182}
Evidence (PubMed): 9628874
Next: step 6

Step 6. MAPKAPK5 phosphorylates TP53
Equation: 4 ATP + TP53 Tetramer => 4 ADP + p-S37-TP53 Tetramer
Compartment: nucleoplasm
Catalysed by: phospho-p38 MAPK:p-T-182-MAPKAPK5, protein serine/threonine kinase activity (active unit: phospho-MAPKAPK5 {O-phospho-L-threonine at 182}) (EC 2.7.11.-)
Where:
  TP53 Tetramer = complex of 4 TP53
  p-S37-TP53 Tetramer = complex of 4 p-S37-TP53
  p-S37-TP53: with O-phospho-L-serine at 37
Evidence (PubMed): 17254968
Follows, from another pathway: TP53 forms homotetramers (in Regulation of TP53 Expression)

Step 7. Activated human MKK3/MKK6 phosphorylates p38 MAPK complexed with MAPKAPK2 or MAPKAPK3
Equation: 2 ATP + p38 MAPK:MAPKAPK2,3 => p-p38 MAPK: MAPKAPK2,3 + 2 ADP
Compartment: nucleoplasm
Catalysed by: p-S189,T193-MAP2K3, p-S207,T211-MAP2K6, MAP kinase kinase activity (EC 2.7.12.2)
Where:
  p38 MAPK:MAPKAPK2,3 = complex of MAPK14,MAPK11, MAPKAP2,3
  MAPKAP2,3 = any of MAPKAPK2, MAPKAPK3
  p-p38 MAPK: MAPKAPK2,3 = complex of p-MAPK11/p-MAPK14, MAPKAP2,3
Evidence (PubMed): 8622669, 7535770
Next: step 8
Leads on, in another pathway, to: Phosphorylated MAPKs phosphorylate ATF-2 (in Activation of the AP-1 family of transcription factors)

Step 8. Active p38 MAPK phosphorylates MAPKAPK2 or 3
Equation: p-p38 MAPK: MAPKAPK2,3 + 3 ATP => 3 ADP + p-p38 MAPK:p-MAPKAPK2/3
Compartment: nucleoplasm
Catalysed by: p-p38 MAPK: MAPKAPK2,3, protein serine/threonine kinase activity (active unit: p-MAPK11/p-MAPK14) (EC 2.7.11.-)
Where:
  p-p38 MAPK:p-MAPKAPK2/3 = complex of p-MAPK11/p-MAPK14, Active MAPKAP kinase
  Active MAPKAP kinase = any of p-T222,S272,T334-MAPKAPK2, p-S,2T-MAPKAPK3
  p-T222,S272,T334-MAPKAPK2: with O-phospho-L-threonine at 222, O-phospho-L-serine at 272, O-phospho-L-threonine at 334
  p-S,2T-MAPKAPK3: with 2 x O-phospho-L-threonine, O-phospho-L-serine
Evidence (PubMed): 8626550, 17255097, 12171911, 8846784, 8622688, 15287722, 17395714, 8774846
Next: step 14
Leads on, in another pathway, to: Nuclear export of human p38 MAPK mediated by its substrate MAPKAPK2 or 3 (in activated TAK1 mediates p38 MAPK activation)

Step 9. Phosphorylation of human JNKs by activated MKK4/MKK7
Equation: 2 ATP + MAPK8,9,10 => 2 ADP + phosphorylated JNKs: MAPK8_MAPK9_MAPK10
Compartment: cytosol
Catalysed by: p-S257,T261-MAP2K4, JUN kinase kinase activity (EC 2.7.12.2)
Where:
  MAPK8,9,10 = any of MAPK8, MAPK9, MAPK10
  phosphorylated JNKs: MAPK8_MAPK9_MAPK10 = any of phospho-MAPK8, phospho-MAPK9, phospho-MAPK10
  phospho-MAPK8: with O-phospho-L-threonine, O4'-phospho-L-tyrosine
  phospho-MAPK9: with O-phospho-L-threonine at 183, O4'-phospho-L-tyrosine at 185
  phospho-MAPK10: with O-phospho-L-threonine at 221, O4'-phospho-L-tyrosine at 223
  p-S257,T261-MAP2K4: with O-phospho-L-serine at 257, O-phospho-L-threonine at 261
Evidence (PubMed): 18713996, 17875933, 9162092, 13130464, 11062067, 16186825
Follows, from another pathway: Activated TAK1 phosphorylates MKK4/MKK7 (in JNK (c-Jun kinases) phosphorylation and activation mediated by activated human TAK1)
Next: step 10

Step 10. Activated human JNKs migrate to nucleoplasm
Equation: phosphorylated JNKs: MAPK8_MAPK9_MAPK10 [cytosol] => Phosphorylated JNKs: MAPK8, MAPK9, MAPK10 [nucleoplasm]
Where:
  Phosphorylated JNKs: MAPK8, MAPK9, MAPK10 = any of phospho-MAPK8, phospho-MAPK9, phospho-MAPK10
Evidence (PubMed): 12193592, 13130464, 9195981
Next: step 11
Leads on, in another pathway, to: Phosphorylated MAPKs phosphorylate ATF-2 (in Activation of the AP-1 family of transcription factors)

Step 11. Activated JNKs phosphorylate c-JUN
Equation: 2 ATP + JUN => 2 ADP + phospho-JUN
Compartment: nucleoplasm
Catalysed by: Phosphorylated JNKs: MAPK8, MAPK9, MAPK10, JUN kinase activity (EC 2.7.11.24)
Where:
  phospho-JUN: with O-phospho-L-serine at 63, O-phospho-L-serine at 73
Evidence (PubMed): 9561845, 18793328, 10871633
Next: step 18
Leads on, in another pathway, to: Formation of Activated Protein 1 (AP-1) complex. ATF2/c-JUN heterodimer. (in Activation of the AP-1 family of transcription factors)

Step 12. PRC2-EZH2 trimethylates nucleosomes associated with CDKN2A promoter
Equation: CDKN2A Gene:Nucleosome + 6 SAM => CDKN2A Gene:H3K27Me3-Nucleosome + 6 SAH
Compartment: nucleoplasm
Catalysed by: PRC2 (EZH2) Core, histone H3K27 methyltransferase activity (EC 2.1.1.356)
Where:
  CDKN2A Gene:Nucleosome = complex of Ghost homologue of CDKN2A gene, Nucleosome
  Nucleosome = complex of 2 HIST1H4 (H4C11), 2 Histone H3, 2 Histone H2A, 2 Histone H2B
  Histone H3 = any of HIST1H3E (H3C4), H3C15 (H3C14)(1-136), H3-3A
  Histone H2A = any of H2AB3 (H2AB2), H2AC4 (H2AC8), HIST1H2AJ homologue H2AC14, H2AC6, HIST2H2AA3 homologue H2AC18, HIST2H2AC homologue H2AC20, H2AJ, H2AZ2, H2AX
  Histone H2B = any of Homologues of HIST3H2BB, A0A8W4FCQ5, H2BC5, H2BC9 (H2BC8), LOC100155267, HIST1H2BH homologue H2BC12, HIST1H2BJ homologue H2BC21
  Homologues of HIST3H2BB = any of HIST3H2BB homologue H2BC26, HIST3H2BB homologue H2BC11
  SAM = S-adenosyl-L-methionine zwitterion
  CDKN2A Gene:H3K27Me3-Nucleosome = complex of Ghost homologue of CDKN2A gene, Nucleosome with H3K27me3
  Nucleosome with H3K27me3 = complex of 2 HIST1H4 (H4C11), 2 Histone H2A, 2 Histone H2B, 2 Histone H3 (H3K27me3)
  Histone H3 (H3K27me3) = any of H3C15 (H3C14)(2-136) {N6,N6,N6-trimethyl-L-lysine at 28}, Me3K-28-H3F3A (H3-3A), HIST1H3E (H3C4) {N6,N6,N6-trimethyl-L-lysine at 28}
  Me3K-28-H3F3A (H3-3A): with N6,N6,N6-trimethyl-L-lysine at 28
  SAH = S-adenosyl-L-homocysteine zwitterion
  PRC2 (EZH2) Core = complex of EZH2, RBBP7, EED, SUZ12
Evidence (PubMed): 17344414, 17210787
Next: step 16

Step 13. PRC1.4 complex binds H3K27Me3 nucleosomes on CDKN2A promoter
Equation: CDKN2A Gene:H3K27Me3-Nucleosome + PRC1.4 => CDKN2A Gene:H3K27Me3-Nucleosome:PRC1.4
Compartment: nucleoplasm
Where:
  PRC1.4 = complex of BMI1, RING1,RNF2, PHC1,PHC2,PHC3, SCMH1-2, CBX2,CBX4,CBX6,CBX8
  RING1,RNF2 = any of RING1, RNF2
  PHC1,PHC2,PHC3 = any of PHC1, PHC2, PHC3
  CBX2,CBX4,CBX6,CBX8 = any of CBX2, CBX4, CBX6, CBX8
  CDKN2A Gene:H3K27Me3-Nucleosome:PRC1.4 = complex of CDKN2A Gene:H3K27Me3-Nucleosome, PRC1.4
Evidence (PubMed): 22325352, 15563468, 19462008, 17332741
Next: step 14

Step 14. p-MAPKAPK3 phosphorylates BMI1
Equation: ATP + CDKN2A Gene:H3K27Me3-Nucleosome:PRC1.4 => ADP + CDKN2A Gene:H3K27Me3-Nucleosome + p-PRC1.4 complex
Compartment: nucleoplasm
Catalysed by: phospho-MAPK p38:p-MAPKAPK3, protein serine/threonine kinase activity (EC 2.7.11.-)
Where:
  p-PRC1.4 complex = complex of phospho-BMI1, RING1,RNF2, PHC1,PHC2,PHC3, SCMH1-2, CBX2,CBX4,CBX6,CBX8
  phospho-BMI1: with O-phospho-L-serine
  phospho-MAPK p38:p-MAPKAPK3 = complex of p-MAPK11/p-MAPK14, p-S,2T-MAPKAPK3
Evidence (PubMed): 15563468

Step 15. KDM6B binds iron
Equation: KDM6B + Fe2+ => KDM6B:Fe2+
Compartment: nucleoplasm
Where:
  KDM6B:Fe2+ = complex of KDM6B, Fe2+
Evidence (PubMed): 17825402
Next: step 16

Step 16. KDM6B demethylates H3K27me3 on p16INK4A promoter
Equation: 3 2OG + CDKN2A Gene:H3K27Me3-Nucleosome => CDKN2A Gene:Nucleosome + 3 SUCCA
Compartment: nucleoplasm
Catalysed by: KDM6B:Fe2+, histone H3K27me2/H3K27me3 demethylase activity (EC 1.14.11.68)
Where:
  2OG = 2-oxoglutarate(2-)
  SUCCA = succinate(2-)
Evidence (PubMed): 19451218, 19451217

Step 17. c-FOS activation by phospho ERK1/2
Equation: 4 ATP + FOS => 4 ADP + phospho-FOS
Compartment: nucleoplasm
Catalysed by: p-T,Y MAPK dimers, protein serine/threonine kinase activity (EC 2.7.11.-)
Where:
  phospho-FOS: with O-phospho-L-serine at 362, O-phospho-L-serine at 374, O-phospho-L-threonine at 325, O-phospho-L-threonine at 331
  p-T,Y MAPK dimers = any of p-T202, Y204 MAPK3 dimer, p-Y185,Y187 MAPK1 dimer
  p-T202, Y204 MAPK3 dimer = complex of 2 p-T202,Y204-MAPK3
  p-T202,Y204-MAPK3: with O-phospho-L-threonine at 202, O4'-phospho-L-tyrosine at 204
  p-Y185,Y187 MAPK1 dimer = complex of 2 p-T185,Y187-MAPK1
  p-T185,Y187-MAPK1: with O-phospho-L-threonine at 185, O4'-phospho-L-tyrosine at 187
Evidence (PubMed): 12134156, 7588633
Follows, from another pathway: Phosphorylated MAPKs translocate into the nucleus (in RAF/MAP kinase cascade)
Next: step 18

Step 18. Formation of Activated Protein 1 (AP-1) complex. cFOS/c-JUN heterodimer.
Equation: phospho-JUN + phospho-FOS => p-2S-cJUN:p-2S,2T-cFOS
Compartment: nucleoplasm
Where:
  p-2S-cJUN:p-2S,2T-cFOS = complex of phospho-JUN, phospho-FOS
Evidence (PubMed): 7816143, 9030721

Step 19. Association of INK4 family proteins with CDK4/6
Equation: CDK4,CDK6 + INK4 => CDK4,CDK6:INK4
Compartment: cytosol
Where:
  CDK4,CDK6 = any of CDK4, CDK6
  INK4 = any of CDKN2B, CDKN2A, CDKN2C
  CDK4,CDK6:INK4 = complex of CDK4,CDK6, INK4
Evidence (PubMed): 8001816, 8078588, 8741839, 8259215, 7859739

Genes (64): A0A287BCA6, A0A8W4FCQ5, BMI1, CBX2, CBX4, CBX6, CBX8, CDK4, CDK6, CDKN2A, CDKN2B, CDKN2C, EED, EZH2, FOS, H2AB2, H2AC14, H2AC18, H2AC20, H2AC6, H2AC8, H2AJ, H2AX, H2AZ2, H2BC11, H2BC12, H2BC21, H2BC26, H2BC5, H2BC8, H3-3A, H3C14, H3C4, H4C11, JUN, KDM6B, LOC100155267, MAP2K3, MAP2K4, MAP2K6, MAP3K5, MAP4K4, MAPK1, MAPK10, MAPK11, MAPK14, MAPK3, MAPK8, MAPK9, MAPKAPK2, MAPKAPK3, MAPKAPK5, MINK1, PHC1, PHC2, PHC3, RBBP7, RING1, RNF2, SCMH1, SUZ12, TNIK, TP53, TXN